Organism: Centipeda artemidis F0399. Proteins placed by automatic annotation (unreviewed entries).

Other members. Genes: HMPREF9555_01040 (E7N230)

Pathway: sucrose metabolism (glycan biosynthesis) in Centipeda artemidis F0399.
